Pathway: C5-Branched dibasic acid metabolism - Nonomuraea fuscirosea
KEGG pathway nfs00660
Organism: Nonomuraea fuscirosea (Prokaryotes > Bacteria > Actinomycetota > Nonomuraea)
The steps and any description are KEGG's general ones. This genome's genes are matched to them by orthology.
Class: Metabolism > Carbohydrate metabolism

Isoleucine biosynthesis, pyruvate => 2-oxobutanoate (module M00535, partly present):
1. Pyruvate => (R)-2-Methylmalate. Reaction R07399. No gene is listed for this step.
2. (R)-2-Methylmalate <=> 2-Methylmaleate. (R)-2-Methylmalate <=> 2-Methylmaleate + H2O (R03896, EC 4.2.1.35). Catalysed by 3-isopropylmalate/(R)-2-methylmalate dehydratase large subunit: leuC (OIE67_01300); 3-isopropylmalate/(R)-2-methylmalate dehydratase small subunit: leuD (OIE67_01305).
3. 2-Methylmaleate <=> D-erythro-3-Methylmalate. 2-Methylmaleate + H2O <=> D-erythro-3-Methylmalate (R03898, EC 4.2.1.35). Catalysed by 3-isopropylmalate/(R)-2-methylmalate dehydratase large subunit: leuC; 3-isopropylmalate/(R)-2-methylmalate dehydratase small subunit: leuD.
4. D-erythro-3-Methylmalate <=> 2-Oxobutanoate. 2-Oxobutanoate + CO2 + NADH + H+ <=> D-erythro-3-Methylmalate + NAD+ (R00994, EC 1.1.1.85). Catalysed by 3-isopropylmalate dehydrogenase: OIE67_01160.

Further reactions:
  Pyruvate => Parapyruvate. Parapyruvate <=> 2 Pyruvate (R00008, EC 4.1.3.17). Catalysed by 4-hydroxy-4-methyl-2-oxoglutarate aldolase: OIE67_33680.
  Pyruvate => (S)-2-Acetolactate. (S)-2-Acetolactate + CO2 <=> 2 Pyruvate (R00226, EC 2.2.1.6). Catalysed by acetolactate synthase I/II/III large subunit: OIE67_01005, OIE67_15215, OIE67_20985; acetolactate synthase I/III small subunit: ilvN (OIE67_01010).
  Itaconate <=> Itaconyl-CoA. ATP + Itaconate + CoA <=> ADP + Orthophosphate + Itaconyl-CoA (R02404, EC 6.2.1.5). Catalysed by succinyl-CoA synthetase alpha subunit: sucD (OIE67_34445), sucD (OIE67_41595); succinyl-CoA synthetase beta subunit: sucC (OIE67_34450), sucC (OIE67_41600).
  (3S)-Citramalyl-CoA <=> Itaconyl-CoA. (3S)-Citramalyl-CoA <=> Itaconyl-CoA + H2O (R02491, EC 4.2.1.56). Catalysed by itaconyl-CoA hydratase: OIE67_25980.
